Lipid metabolism > lipid degradation > phospholipase activities > phospholipase A2 activities
Lupinus albus, MapMan bin assignment (PLAZA 5.0)

Identifier: 5.7.2.2
Parent bin: Lipid metabolism > lipid degradation > phospholipase activities
Child terms with annotated genes: Lipid metabolism > lipid degradation > phospholipase activities > phospholipase A2 activities > phospholipase A2 (sPLA2) (5); Lipid metabolism > lipid degradation > phospholipase activities > phospholipase A2 activities > phospholipase A2 (pPLA2-I) (1); Lipid metabolism > lipid degradation > phospholipase activities > phospholipase A2 activities > phospholipase A2 (pPLA2-II) (4); Lipid metabolism > lipid degradation > phospholipase activities > phospholipase A2 activities > phospholipase A2 (pPLA2-III) (8)

Lipid metabolism > lipid degradation > phospholipase activities > phospholipase A2 activities > phospholipase A2 (sPLA2) (5):
Lalb_Chr16g0390911, Lalb_Chr22g0349781, Lalb_Chr22g0353671, Lalb_Chr24g0393771, Lalb_Chr24g0398371

Lipid metabolism > lipid degradation > phospholipase activities > phospholipase A2 activities > phospholipase A2 (pPLA2-I) (1):
Lalb_Chr15g0087431

Lipid metabolism > lipid degradation > phospholipase activities > phospholipase A2 activities > phospholipase A2 (pPLA2-II) (4):
Lalb_Chr05g0213261, Lalb_Chr13g0290651, Lalb_Chr22g0355211, Lalb_Chr23g0266961

Lipid metabolism > lipid degradation > phospholipase activities > phospholipase A2 activities > phospholipase A2 (pPLA2-III) (8):
Lalb_Chr06g0162981, Lalb_Chr02g0142161, Lalb_Chr06g0162281, Lalb_Chr15g0088701, Lalb_Chr21g0306061, Lalb_Chr20g0119971, Lalb_Chr02g0142761, Lalb_Chr18g0057861
